One subsystem of EMBL GEMs Oblitimonas alkaliphila B4199, a genome-scale metabolic model of Oblitimonas alkaliphila B4199: 10 reactions and 9 genes.
The model file names no subsystems; reactions are grouped by the subsystem or pathway that their identifiers have in BiGG, VMH, KEGG or MetaCyc, so a group may be only a fragment of its pathway.

reaction | equation | compartment | EC | gene rule | PMID
Aspartate kinase | L-Aspartate + ATP ⇌ 4-Phospho-L-aspartate + ADP | cytosol | 2.7.2.4 | AKN87_RS04305 | -
L-allo-threonine dehydrogenase | L-Allo-threonine + NADP+ ⇌ L-2-Amino-3-oxobutanoate + H+ + NADPH | cytosol | 1.1.1.381 | - | -
Dihydrodipicolinate synthase | L-Aspartate 4-semialdehyde + Pyruvate → 2,3-Dihydrodipicolinate + H+ + 2 H2O | cytosol | - | dapA | -
Dihydrodipicolinate reductase (NADPH) | 2,3-Dihydrodipicolinate + H+ + NADPH → NADP+ + 2,3,4,5-Tetrahydrodipicolinate | cytosol | 1.3.1.26 | dapB | -
Tetrahydrodipicolinate succinylase | H2O + Succinyl-CoA + 2,3,4,5-Tetrahydrodipicolinate → CoA + N-Succinyl-2-L-amino-6-oxoheptanedioate | cytosol | 2.3.1.117 | AKN87_RS04075 or WP_053103521.1 | -
Succinyldiaminopimelate transaminase | 2-Oxoglutarate + N-Succinyl-LL-2,6-diaminoheptanedioate ⇌ L-Glutamate + N-Succinyl-2-L-amino-6-oxoheptanedioate | cytosol | 2.6.1.17 | WP_096335006.1 | -
Succinyl-diaminopimelate desuccinylase | H2O + N-Succinyl-LL-2,6-diaminoheptanedioate → LL-2,6-Diaminoheptanedioate + Succinate | cytosol | 3.5.1.18 | - | -
Diaminopimelate epimerase | LL-2,6-Diaminoheptanedioate ⇌ Meso-2,6-Diaminoheptanedioate | cytosol | 5.1.1.7 | AKN87_RS05795 | -
Diaminopimelate decarboxylase | Meso-2,6-Diaminoheptanedioate + H+ → CO2 + L-Lysine | cytosol | 4.1.1.20 | lysA | -
Threonine synthase | H2O + O-Phospho-L-homoserine → Phosphate + L-Threonine | cytosol | 4.2.3.1 | thrC | -

Subsystem: Threonine and Lysine Metabolism